Pathway: Butanoate metabolism - Paenibacillus bovis
KEGG pathway pbv00650
Organism: Paenibacillus bovis (Prokaryotes > Bacteria > Bacilli > Paenibacillus)
Genes are placed on KEGG's reference pathway by orthology. The organism may not use every step.
Class: Metabolism > Carbohydrate metabolism

Reactions:
- Acetoacetate => Acetone. Acetoacetate <=> Acetone + CO2 (R01366, EC 4.1.1.4). Catalysed by acetoacetate decarboxylase: AR543_07805.
- Succinate <=> Fumarate. Quinone + Succinate <=> Hydroquinone + Fumarate (R02164, EC 1.3.5.1). Catalysed by succinate dehydrogenase flavoprotein subunit: AR543_20540; succinate dehydrogenase iron-sulfur subunit: AR543_20535; succinate dehydrogenase cytochrome b subunit: AR543_20545.
- Pyruvate => Acetyl-CoA. Acetyl-CoA + Formate <=> CoA + Pyruvate (R00212, EC 2.3.1.54). Catalysed by formate C-acetyltransferase: AR543_17055.
- Pyruvate => (S)-2-Acetolactate. (S)-2-Acetolactate + CO2 <=> 2 Pyruvate (R00226, EC 2.2.1.6). Catalysed by acetolactate synthase I/II/III large subunit: AR543_08050, AR543_09150, AR543_19495; acetolactate synthase I/III small subunit: AR543_09155.
- (S)-2-Acetolactate => (R)-Acetoin. (S)-2-Acetolactate <=> (R)-Acetoin + CO2 (R02948, EC 4.1.1.5). Catalysed by acetolactate decarboxylase: AR543_08055.
- (R)-Acetoin <=> (R,R)-Butane-2,3-diol. (R,R)-Butane-2,3-diol + NAD+ <=> (R)-Acetoin + NADH + H+ (R02946, EC 1.1.1.4). Catalysed by (R,R)-butanediol dehydrogenase / meso-butanediol dehydrogenase / diacetyl reductase: AR543_18885.
- Diacetyl => (R)-Acetoin. (R)-Acetoin + NAD+ <=> Diacetyl + NADH + H+ (R02855, EC 1.1.1.303). Catalysed by (R,R)-butanediol dehydrogenase / meso-butanediol dehydrogenase / diacetyl reductase: AR543_18885.
- Diacetyl => (S)-Acetoin. Diacetyl + NADH + H+ <=> (S)-Acetoin + NAD+ (R09078, EC 1.1.1.304). Catalysed by meso-butanediol dehydrogenase / (S,S)-butanediol dehydrogenase / diacetyl reductase: AR543_09360.
- (S)-Acetoin <=> (S,S)-Butane-2,3-diol. (S,S)-Butane-2,3-diol + NAD+ <=> (S)-Acetoin + NADH + H+ (R03707, EC 1.1.1.76). Catalysed by meso-butanediol dehydrogenase / (S,S)-butanediol dehydrogenase / diacetyl reductase: AR543_09360.
- Butanal => Butanoyl-CoA. Butanal + CoA + NAD+ <=> Butanoyl-CoA + NADH + H+ (R01172, EC 1.2.1.10). Catalysed by acetaldehyde dehydrogenase / alcohol dehydrogenase: AR543_17060.
- Crotonoyl-CoA => Butanoyl-CoA. Butanoyl-CoA + NAD+ <=> Crotonoyl-CoA + NADH + H+ (R01171, EC 1.3.1.44). Catalysed by enoyl-[acyl-carrier protein] reductase / trans-2-enoyl-CoA reductase (NAD+): AR543_19155.
- (S)-3-Hydroxybutanoyl-CoA <=> Acetoacetyl-CoA. (S)-3-Hydroxybutanoyl-CoA + NADP+ <=> Acetoacetyl-CoA + NADPH + H+ (R01976, EC 1.1.1.157). Catalysed by 3-hydroxybutyryl-CoA dehydrogenase: AR543_16295.
- meso-2,3-Butanediol <=> (S)-Acetoin. meso-2,3-Butanediol + NAD+ <=> (S)-Acetoin + NADH + H+ (R10504, EC 1.1.1.-). Catalysed by (R,R)-butanediol dehydrogenase / meso-butanediol dehydrogenase / diacetyl reductase: AR543_18885.
- meso-2,3-Butanediol <=> (R)-Acetoin. meso-2,3-Butanediol + NAD+ <=> (R)-Acetoin + NADH + H+ (R10505, EC 1.1.1.-). Catalysed by meso-butanediol dehydrogenase / (S,S)-butanediol dehydrogenase / diacetyl reductase: AR543_09360.
